Pathway: Lipoic acid metabolism - Cytobacillus pseudoceanisediminis
KEGG pathway cpss00785
Organism: Cytobacillus pseudoceanisediminis (Prokaryotes > Bacteria > Bacilli > Cytobacillus)
Projected from a reference pathway through KEGG orthologs, so not all of it need apply to this organism.
Only part of this genome's gene assignments is listed here.
Class: Metabolism > Metabolism of cofactors and vitamins

Glycine cleavage system (module M00621, complete in this genome)
(1) Glycine + Lipoylprotein <=> [Protein]-S8-aminomethyldihydrolipoyllysine + CO2 (R03425, EC 1.4.4.2). Catalysed by glycine cleavage system P protein (glycine dehydrogenase) subunit 1: gcvPA (M5V91_00610); glycine cleavage system P protein (glycine dehydrogenase) subunit 2: gcvPB (M5V91_00615).
(2) [Protein]-S8-aminomethyldihydrolipoyllysine + Tetrahydrofolate <=> Dihydrolipoylprotein + 5,10-Methylenetetrahydrofolate + Ammonia (R04125, EC 2.1.2.10). Catalysed by glycine cleavage system T protein (aminomethyltransferase): gcvT (M5V91_00605).
(3) Dihydrolipoylprotein <=> Lipoylprotein. Dihydrolipoylprotein + NAD+ <=> Lipoylprotein + NADH + H+ (R03815, EC 1.8.1.4). Catalysed by dihydrolipoyl dehydrogenase: lpdA (M5V91_00830), lpdA (M5V91_05010), M5V91_09305, M5V91_09310, lpdA (M5V91_12770).
(4) From the substrate of step 2: Glycine + Tetrahydrofolate => Ammonia + 5,10-Methylenetetrahydrofolate. Glycine + Tetrahydrofolate + NAD+ <=> 5,10-Methylenetetrahydrofolate + Ammonia + CO2 + NADH + H+ (R01221, EC 1.4.1.27). Catalysed by glycine cleavage system P protein (glycine dehydrogenase) subunit 1: gcvPA; glycine cleavage system P protein (glycine dehydrogenase) subunit 2: gcvPB; dihydrolipoyl dehydrogenase: lpdA, M5V91_09305, M5V91_09310; glycine cleavage system T protein (aminomethyltransferase): gcvT; glycine cleavage system H protein: gcvH (M5V91_25415).

Lipoic acid biosynthesis, animals and bacteria, octanoyl-ACP => dihydrolipoyl-H => dihydrolipoyl-E2 (module M00883, complete in this genome)
(1) Octanoyl-[acp] => [Glycine cleavage system H]-N6-octanoyl-L-lysine. Octanoyl-[acp] + Glycine cleavage system H <=> [Glycine cleavage system H]-N6-octanoyl-L-lysine + Acyl-carrier protein (R12428, EC 2.3.1.181). Catalysed by lipoyl(octanoyl) transferase: M5V91_00625.
(2) [Glycine cleavage system H]-N6-octanoyl-L-lysine => Dihydrolipoylprotein. [Glycine cleavage system H]-N6-octanoyl-L-lysine + [Fe-S] cluster scaffold protein carrying a [4Fe-4S]2+ cluster + 2 S-Adenosyl-L-methionine + 2 Reduced [2Fe-2S] ferredoxin + 8 H+ <=> Dihydrolipoylprotein + [Fe-S] cluster scaffold protein + 2 Hydrogen sulfide + 4 Fe2+ + 2 L-Methionine + 2 5'-Deoxyadenosine + 2 Oxidized [2Fe-2S] ferredoxin (R12424, EC 2.8.1.8). Catalysed by lipoyl synthase: lipA (M5V91_25540).
(3) Dihydrolipoylprotein => Enzyme N6-(dihydrolipoyl)lysine. Reaction R12432.

Further reactions
* [Lipoyl-carrier protein E2]-N6-octanoyl-L-lysine => Enzyme N6-(dihydrolipoyl)lysine. [Lipoyl-carrier protein E2]-N6-octanoyl-L-lysine + [Fe-S] cluster scaffold protein carrying a [4Fe-4S]2+ cluster + 2 S-Adenosyl-L-methionine + 2 Reduced [2Fe-2S] ferredoxin + 8 H+ <=> Enzyme N6-(dihydrolipoyl)lysine + [Fe-S] cluster scaffold protein + 2 Hydrogen sulfide + 4 Fe2+ + 2 L-Methionine + 2 5'-Deoxyadenosine + 2 Oxidized [2Fe-2S] ferredoxin (R12423, EC 2.8.1.8). Catalysed by lipoyl synthase: lipA.
* Pyruvate + Thiamin diphosphate => 2-(alpha-Hydroxyethyl)thiamine diphosphate. Pyruvate + Thiamin diphosphate <=> 2-(alpha-Hydroxyethyl)thiamine diphosphate + CO2 (R00014, EC 1.2.4.1). Catalysed by pyruvate dehydrogenase E1 component subunit alpha: pdhA (M5V91_09325), pdhA (M5V91_12785).
* 2-(alpha-Hydroxyethyl)thiamine diphosphate + Enzyme N6-(lipoyl)lysine <=> [Dihydrolipoyllysine-residue acetyltransferase] S-acetyldihydrolipoyllysine + Thiamin diphosphate (R03270, EC 1.2.4.1). Catalysed by pyruvate dehydrogenase E1 component subunit alpha: pdhA.
* [Dihydrolipoyllysine-residue acetyltransferase] S-acetyldihydrolipoyllysine => Acetyl-CoA + Enzyme N6-(dihydrolipoyl)lysine. Acetyl-CoA + Enzyme N6-(dihydrolipoyl)lysine <=> CoA + [Dihydrolipoyllysine-residue acetyltransferase] S-acetyldihydrolipoyllysine (R02569, EC 2.3.1.12). Catalysed by pyruvate dehydrogenase E2 component (dihydrolipoyllysine-residue acetyltransferase): M5V91_12775.
* Enzyme N6-(dihydrolipoyl)lysine <=> Enzyme N6-(lipoyl)lysine. Enzyme N6-(dihydrolipoyl)lysine + NAD+ <=> Enzyme N6-(lipoyl)lysine + NADH + H+ (R07618, EC 1.8.1.4). Catalysed by dihydrolipoyl dehydrogenase: lpdA, M5V91_09305, M5V91_09310.
* 2-Oxoglutarate + Thiamin diphosphate => 3-Carboxy-1-hydroxypropyl-ThPP. 2-Oxoglutarate + Thiamin diphosphate <=> 3-Carboxy-1-hydroxypropyl-ThPP + CO2 (R00621, EC 1.2.4.2). Catalysed by 2-oxoglutarate dehydrogenase E1 component: sucA (M5V91_08290).
* 3-Carboxy-1-hydroxypropyl-ThPP + Enzyme N6-(lipoyl)lysine <=> [Dihydrolipoyllysine-residue succinyltransferase] S-succinyldihydrolipoyllysine + Thiamin diphosphate (R03316, EC 1.2.4.2). Catalysed by 2-oxoglutarate dehydrogenase E1 component: sucA.
* Links Thiamin diphosphate + 3-Methyl-2-oxobutanoic acid and 2-Methyl-1-hydroxypropyl-ThPP. 3-Methyl-2-oxobutanoic acid + Thiamin diphosphate <=> 2-Methyl-1-hydroxypropyl-ThPP + CO2 (R07599, EC 1.2.4.4). Catalysed by 2-oxoisovalerate dehydrogenase E1 component subunit beta: M5V91_09320.
* Links 2-Methyl-1-hydroxypropyl-ThPP + Enzyme N6-(lipoyl)lysine and Thiamin diphosphate + [Dihydrolipoyllysine-residue (2-methylpropanoyl)transferase] S-(2-methylpropanoyl)dihydrolipoyllysine. 2-Methyl-1-hydroxypropyl-ThPP + Enzyme N6-(lipoyl)lysine <=> [Dihydrolipoyllysine-residue (2-methylpropanoyl)transferase] S-(2-methylpropanoyl)dihydrolipoyllysine + Thiamin diphosphate (R07600, EC 1.2.4.4). Catalysed by 2-oxoisovalerate dehydrogenase E1 component subunit beta: M5V91_09320.
* Links Thiamin diphosphate + 4-Methyl-2-oxopentanoate and 3-Methyl-1-hydroxybutyl-ThPP. 4-Methyl-2-oxopentanoate + Thiamin diphosphate <=> 3-Methyl-1-hydroxybutyl-ThPP + CO2 (R07601, EC 1.2.4.4). Catalysed by 2-oxoisovalerate dehydrogenase E1 component subunit beta: M5V91_09320.
* Links 3-Methyl-1-hydroxybutyl-ThPP + Enzyme N6-(lipoyl)lysine and Thiamin diphosphate + [Dihydrolipoyllysine-residue (2-methylpropanoyl)transferase] S-(3-methylbutanoyl)dihydrolipoyllysine. 3-Methyl-1-hydroxybutyl-ThPP + Enzyme N6-(lipoyl)lysine <=> [Dihydrolipoyllysine-residue (2-methylpropanoyl)transferase] S-(3-methylbutanoyl)dihydrolipoyllysine + Thiamin diphosphate (R07602, EC 1.2.4.4). Catalysed by 2-oxoisovalerate dehydrogenase E1 component subunit beta: M5V91_09320.
* Links Thiamin diphosphate + (S)-3-Methyl-2-oxopentanoic acid and 2-Methyl-1-hydroxybutyl-ThPP. (S)-3-Methyl-2-oxopentanoic acid + Thiamin diphosphate <=> 2-Methyl-1-hydroxybutyl-ThPP + CO2 (R07603, EC 1.2.4.4). Catalysed by 2-oxoisovalerate dehydrogenase E1 component subunit beta: M5V91_09320.
* Links 2-Methyl-1-hydroxybutyl-ThPP + Enzyme N6-(lipoyl)lysine and Thiamin diphosphate + [Dihydrolipoyllysine-residue (2-methylpropanoyl)transferase] S-(2-methylbutanoyl)dihydrolipoyllysine. 2-Methyl-1-hydroxybutyl-ThPP + Enzyme N6-(lipoyl)lysine <=> [Dihydrolipoyllysine-residue (2-methylpropanoyl)transferase] S-(2-methylbutanoyl)dihydrolipoyllysine + Thiamin diphosphate (R07604, EC 1.2.4.4). Catalysed by 2-oxoisovalerate dehydrogenase E1 component subunit beta: M5V91_09320.
* [Dihydrolipoyllysine-residue succinyltransferase] S-glutaryldihydrolipoyllysine => Enzyme N6-(dihydrolipoyl)lysine + Glutaryl-CoA. Glutaryl-CoA + Enzyme N6-(dihydrolipoyl)lysine <=> CoA + [Dihydrolipoyllysine-residue succinyltransferase] S-glutaryldihydrolipoyllysine (R02571, EC 2.3.1.61). Catalysed by 2-oxoglutarate dehydrogenase E2 component (dihydrolipoamide succinyltransferase): odhB (M5V91_08295).
* [Dihydrolipoyllysine-residue succinyltransferase] S-succinyldihydrolipoyllysine => Succinyl-CoA + Enzyme N6-(dihydrolipoyl)lysine. Succinyl-CoA + Enzyme N6-(dihydrolipoyl)lysine <=> CoA + [Dihydrolipoyllysine-residue succinyltransferase] S-succinyldihydrolipoyllysine (R02570, EC 2.3.1.61). Catalysed by 2-oxoglutarate dehydrogenase E2 component (dihydrolipoamide succinyltransferase): odhB.

Modules complete in this genome
* Glycine cleavage system (M00621)
* Lipoic acid biosynthesis, animals and bacteria, octanoyl-ACP => dihydrolipoyl-H => dihydrolipoyl-E2 (M00883)
